Organism: Glarea lozoyensis 74030. Proteins placed by automatic annotation (unreviewed entries).

Other members. Genes: M7I_1827 (H0EGW9)

Pathway: 5-methoxycarbonylmethyl-2-thiouridine-tRNA biosynthesis (trna modification) in Glarea lozoyensis 74030.
